Coenzyme A biosynthesis in Roseivirga echinicomitans

Class: Cofactor biosynthesis. Proteins placed by automatic annotation (unreviewed entries).

Sub-pathway: CoA from (R)-pantothenate
Step 1 of 5: pantothenate kinase (EC 2.7.1.33). Genes: coaX (AWN68_02030, A0A150XYC4)
  (R)-pantothenate + ATP = (R)-4'-phosphopantothenate + ADP + H(+) [RHEA:16373]
Step 3 of 5: phosphopantothenoylcysteine decarboxylase (EC 4.1.1.36); phosphopantothenate--cysteine ligase (CTP) (EC 6.3.2.5). Genes: coaBC (AWN68_10135, A0A150X2T7)
  N-[(R)-4-phosphopantothenoyl]-L-cysteine + H(+) = (R)-4'-phosphopantetheine + CO2 [RHEA:16793]
  (R)-4'-phosphopantothenate + L-cysteine + CTP = N-[(R)-4-phosphopantothenoyl]-L-cysteine + CMP + diphosphate + H(+) [RHEA:19397]
Step 4 of 5: pantetheine-phosphate adenylyltransferase (EC 2.7.7.3). Genes: coaD (AWN68_04695, A0A150XJS6)
  (R)-4'-phosphopantetheine + ATP + H(+) = 3'-dephospho-CoA + diphosphate [RHEA:19801]
Step 5 of 5: dephospho-CoA kinase (EC 2.7.1.24). Genes: coaE (AWN68_06490, A0A150XDA2)
  3'-dephospho-CoA + ATP = ADP + CoA + H(+) [RHEA:18245]
